# Arginine and proline metabolism - Nitrospira japonica
KEGG pathway nja00330
Organism: Nitrospira japonica (Prokaryotes > Bacteria > Nitrospirota > Nitrospira)
Genes are placed on KEGG's reference pathway by orthology. The organism may not use every step.
Class: Metabolism > Amino acid metabolism

Proline biosynthesis, glutamate => proline (module M00015, complete in this genome):
(1) L-Glutamate => L-Glutamyl 5-phosphate. ATP + L-Glutamate <=> ADP + L-Glutamyl 5-phosphate (R00239, EC 2.7.2.11). Catalysed by glutamate 5-kinase: proB (NSJP_2106).
(2) L-Glutamyl 5-phosphate => L-Glutamate 5-semialdehyde. L-Glutamate 5-semialdehyde + Orthophosphate + NADP+ <=> L-Glutamyl 5-phosphate + NADPH + H+ (R03313, EC 1.2.1.41). Catalysed by glutamate-5-semialdehyde dehydrogenase: proA (NSJP_4000), proA (NSJP_3729).
(3) L-Glutamate 5-semialdehyde <=> (S)-1-Pyrroline-5-carboxylate. L-Glutamate 5-semialdehyde <=> (S)-1-Pyrroline-5-carboxylate + H2O (R03314). Non-enzymatic.
(4) (S)-1-Pyrroline-5-carboxylate <=> L-Proline. L-Proline + NADP+ <=> (S)-1-Pyrroline-5-carboxylate + NADPH + H+ (R01251, EC 1.5.1.2). Catalysed by pyrroline-5-carboxylate reductase: proC (NSJP_1743), proC (NSJP_3843).

Proline degradation, proline => glutamate (module M00970, complete in this genome):
(1) L-Proline => (S)-1-Pyrroline-5-carboxylate. L-Proline + Quinone <=> (S)-1-Pyrroline-5-carboxylate + Hydroquinone (R01253, EC 1.5.5.2). Catalysed by RHH-type transcriptional regulator, proline utilization regulon repressor / proline dehydrogenase / delta 1-pyrroline-5-carboxylate dehydrogenase: putA (NSJP_3408).
(2) (S)-1-Pyrroline-5-carboxylate <=> L-Glutamate 5-semialdehyde. L-Glutamate 5-semialdehyde <=> (S)-1-Pyrroline-5-carboxylate + H2O (R03314). Non-enzymatic.
(3) L-Glutamate 5-semialdehyde => L-Glutamate. L-Glutamate 5-semialdehyde + NADP+ + H2O <=> L-Glutamate + NADPH + H+ (R13148, EC 1.2.1.88). Catalysed by RHH-type transcriptional regulator, proline utilization regulon repressor / proline dehydrogenase / delta 1-pyrroline-5-carboxylate dehydrogenase: putA.

Polyamine biosynthesis, arginine => agmatine => putrescine => spermidine (module M00133, partly present):
(1) L-Arginine => Agmatine. L-Arginine <=> Agmatine + CO2 (R00566, EC 4.1.1.19). Catalysed by arginine decarboxylase: pdaD (NSJP_0529).
(2) Agmatine => Putrescine. Agmatine + H2O <=> Putrescine + Urea (R01157, EC 3.5.3.11). Catalysed by agmatinase: speB (NSJP_0528).
(3) New starting compound: S-Adenosyl-L-methionine => S-Adenosylmethioninamine. Reaction R00178. No gene is listed for this step.
(4) S-Adenosylmethioninamine + Putrescine => Spermidine. S-Adenosylmethioninamine + Putrescine <=> 5'-Methylthioadenosine + Spermidine (R01920, EC 2.5.1.16). Catalysed by spermidine synthase: NSJP_2893.

Further reactions:
  N-Acetylputrescine => N4-Acetylaminobutanal. N-Acetylputrescine + H2O + Oxygen <=> N4-Acetylaminobutanal + Ammonia + Hydrogen peroxide (R04025, EC 1.4.3.4). Catalysed by monoamine oxidase: NSJP_2584.
  (S)-1-Pyrroline-5-carboxylate <=> L-Proline. L-Proline + NAD+ <=> (S)-1-Pyrroline-5-carboxylate + NADH + H+ (R01248, EC 1.5.1.2). Catalysed by pyrroline-5-carboxylate reductase: proC.
  L-Arginine => L-Ornithine. L-Arginine + 2 H2O <=> L-Ornithine + CO2 + 2 Ammonia (R13308, EC 3.5.3.27). Catalysed by arginine dihydrolase: NSJP_1571.
  Spermidine => 4-Aminobutyraldehyde. Spermidine + Oxygen + H2O <=> 1,3-Diaminopropane + 4-Aminobutyraldehyde + Hydrogen peroxide (R01914, EC 1.5.99.6). Catalysed by spermidine dehydrogenase: NSJP_0330.
  Spermidine => 4-Aminobutyraldehyde. Spermidine + Acceptor + H2O <=> 1,3-Diaminopropane + 4-Aminobutyraldehyde + Reduced acceptor (R01915, EC 1.5.99.6). Catalysed by spermidine dehydrogenase: NSJP_0330.
  N1-(3-Aminopropyl)agmatine => Urea + Spermidine. N1-(3-Aminopropyl)agmatine + H2O <=> Spermidine + Urea (R10347, EC 3.5.3.24). Catalysed by N1-aminopropylagmatine ureohydrolase: speB.
  L-Glutamate 5-semialdehyde => L-Glutamate. L-Glutamate 5-semialdehyde + NAD+ + H2O <=> L-Glutamate + NADH + H+ (R00245, EC 1.2.1.88). Catalysed by RHH-type transcriptional regulator, proline utilization regulon repressor / proline dehydrogenase / delta 1-pyrroline-5-carboxylate dehydrogenase: putA.
  (S)-1-Pyrroline-5-carboxylate => L-Glutamate. (S)-1-Pyrroline-5-carboxylate + NAD+ + 2 H2O <=> L-Glutamate + NADH + H+ (R00707, EC 1.2.1.88). Catalysed by RHH-type transcriptional regulator, proline utilization regulon repressor / proline dehydrogenase / delta 1-pyrroline-5-carboxylate dehydrogenase: putA.
  L-1-Pyrroline-3-hydroxy-5-carboxylate => Hydroxyproline. Hydroxyproline + NAD+ <=> L-1-Pyrroline-3-hydroxy-5-carboxylate + NADH + H+ (R03291, EC 1.5.1.2). Catalysed by pyrroline-5-carboxylate reductase: proC.
  L-1-Pyrroline-3-hydroxy-5-carboxylate => Hydroxyproline. Hydroxyproline + NADP+ <=> L-1-Pyrroline-3-hydroxy-5-carboxylate + NADPH + H+ (R03293, EC 1.5.1.2). Catalysed by pyrroline-5-carboxylate reductase: proC.
  L-4-Hydroxyglutamate semialdehyde => L-erythro-4-Hydroxyglutamate. L-erythro-4-Hydroxyglutamate + NADH + H+ <=> L-4-Hydroxyglutamate semialdehyde + NAD+ + H2O (R05051, EC 1.2.1.88). Catalysed by RHH-type transcriptional regulator, proline utilization regulon repressor / proline dehydrogenase / delta 1-pyrroline-5-carboxylate dehydrogenase: putA.
  L-erythro-4-Hydroxyglutamate => (4R)-4-Hydroxy-2-oxoglutarate. L-erythro-4-Hydroxyglutamate + 2-Oxoglutarate <=> (4R)-4-Hydroxy-2-oxoglutarate + L-Glutamate (R05052, EC 2.6.1.1). Catalysed by aspartate aminotransferase: aatB (NSJP_3382).
  L-erythro-4-Hydroxyglutamate => (4R)-4-Hydroxy-2-oxoglutarate. D-Aspartate + (4R)-4-Hydroxy-2-oxoglutarate <=> Oxaloacetate + L-erythro-4-Hydroxyglutamate (R05053, EC 2.6.1.21). Catalysed by D-alanine transaminase: dat (NSJP_0769).
  L-1-Pyrroline-3-hydroxy-5-carboxylate => L-erythro-4-Hydroxyglutamate. L-1-Pyrroline-3-hydroxy-5-carboxylate + NAD+ + 2 H2O <=> L-erythro-4-Hydroxyglutamate + NADH + H+ (R04444, EC 1.2.1.88). Catalysed by RHH-type transcriptional regulator, proline utilization regulon repressor / proline dehydrogenase / delta 1-pyrroline-5-carboxylate dehydrogenase: putA.
  L-1-Pyrroline-3-hydroxy-5-carboxylate => L-erythro-4-Hydroxyglutamate. L-1-Pyrroline-3-hydroxy-5-carboxylate + NADP+ + 2 H2O <=> L-erythro-4-Hydroxyglutamate + NADPH + H+ (R04445, EC 1.2.1.88). Catalysed by RHH-type transcriptional regulator, proline utilization regulon repressor / proline dehydrogenase / delta 1-pyrroline-5-carboxylate dehydrogenase: putA.

Modules complete in this genome:
  Proline biosynthesis, glutamate => proline (M00015)
  Proline degradation, proline => glutamate (M00970)
